Ligand: Pag.B19G001370.1.v3.1
Organism: Populus alba x Populus glandulosa

Receptors in cell-cell communication lists:
- Pag.A01G001617.2.v3.1: listed by PlantPhoneDB; from orthologs
- Pag.A01G002374.8.v3.1: listed by PlantPhoneDB; from orthologs
- Pag.A01G002374.9.v3.1: listed by PlantPhoneDB; from orthologs
- Pag.A15G000157.1.v3.1: listed by PlantPhoneDB; from orthologs
- Pag.A15G000975.1.v3.1: listed by PlantPhoneDB; from orthologs
- Pag.A15G000975.2.v3.1: listed by PlantPhoneDB; from orthologs
- Pag.B01G002175.8.v3.1: listed by PlantPhoneDB; from orthologs
- Pag.B01G002175.9.v3.1: listed by PlantPhoneDB; from orthologs
- Pag.B03G001492.1.v3.1: listed by PlantPhoneDB; from orthologs
- Pag.B03G001492.2.v3.1: listed by PlantPhoneDB; from orthologs
- Pag.B03G001492.4.v3.1: listed by PlantPhoneDB; from orthologs
- Pag.B15G000991.1.v3.1: listed by PlantPhoneDB; from orthologs
- Pag.B15G000991.2.v3.1: listed by PlantPhoneDB; from orthologs